L-tryptophan degradation via kynurenine pathway in Thalassotalea algicola

Class: Amino-acid degradation. Proteins placed by automatic annotation (unreviewed entries).

Sub-pathway: L-kynurenine from L-tryptophan
Step 1 of 2: tryptophan 2,3-dioxygenase (EC 1.13.11.11). Genes: kynA (HII17_17585, A0A7Y0Q8D7)
  L-tryptophan + O2 = N-formyl-L-kynurenine [RHEA:24536]
